MapMan bin: RNA biosynthesis > organelle machinery > RNA polymerase activities > plastid-encoded RNA polymerase (PEP) complex > essential co-factor components > component PAP11/MURE
Species: Manihot esculenta
Database: MapMan bin assignment (MapMan store resource 540)
Identifier: 15.6.1.2.2.11
Parent bin: RNA biosynthesis > organelle machinery > RNA polymerase activities > plastid-encoded RNA polymerase (PEP) complex > essential co-factor components

Genes assigned to this bin (1):
- LOC110609092 (UDP-N-acetylmuramoyl-L-alanyl-D-glutamate--2,6-diaminopimelate ligase MurE homolog, chloroplastic)
